One subsystem of Hypericibacter-adhaerens (paromita98/RECONSTRUCTION-OF-GENOME-SCALE-METABOLIC-MODEL), a genome-scale metabolic model of Hypericibacter adhaerens: 3 reactions and 1 gene.

- ATP + CoA + Oxalate => PPi + AMP + Oxalyl-CoA in the cytosol. Oxalate:CoA ligase (AMP-forming) (EC 6.2.1.8), encoded by NZ_CP042582_1_3183523_3182504.
- H+ + Oxalyl-CoA => CO2 + Formyl-CoA in the cytosol. oxalyl-CoA carboxy-lyase (formyl-CoA-forming) (EC 4.1.1.8), no gene assigned.
- H2O + Formyl-CoA => 2 H+ + CoA + Formate in the cytosol. Formyl-CoA hydrolase (EC 3.1.2.10), no gene assigned.

Subsystem: oxalate degradation VI